Organism: Phytophthora cactorum. Proteins placed by automatic annotation (unreviewed entries).

Other members. Genes: PC110_g14462 (A0A329RZY3), PC110_g5311 (A0A329SRU6)

Pathway: L-lysine degradation via saccharopine pathway (amino-acid degradation) in Phytophthora cactorum.
